Organism: Oceaniferula marina. Proteins placed by automatic annotation (unreviewed entries).

Member: glucuronate isomerase (EC 5.3.1.12). Genes: uxaC (HW115_12560, A0A851GGF6)
  D-glucuronate = D-fructuronate [RHEA:13049]
  aldehydo-D-galacturonate = keto-D-tagaturonate [RHEA:27702]
Member: mannonate dehydratase (EC 4.2.1.8). Genes: uxuA (HW115_14615, A0A851GH47), HW115_12555 (A0A851GMT0)
  D-mannonate = 2-dehydro-3-deoxy-D-gluconate + H2O [RHEA:20097]
Member: glucuronate isomerase (EC 5.3.1.12). Genes: uxaC (HW115_07940, A0A851GCR6)
  aldehydo-D-galacturonate = keto-D-tagaturonate [RHEA:27702]
  D-glucuronate = D-fructuronate [RHEA:13049]

Pathway: pentose and glucuronate interconversion (carbohydrate metabolism) in Oceaniferula marina.
